Tryptophan metabolism - Leptospira kobayashii
KEGG pathway lkb00380
Organism: Leptospira kobayashii (Prokaryotes > Bacteria > Spirochaetota > Leptospira)
Genes are placed on KEGG's reference pathway by orthology. The organism may not use every step.
Class: Metabolism > Amino acid metabolism

## Reactions
  3-Hydroxyanthranilate => Cinnavalininate. 2 3-Hydroxyanthranilate + 4 Oxygen <=> Cinnavalininate + 2 Superoxide + 2 Hydrogen peroxide + 2 H+ (R02670, EC 1.11.1.6). Catalysed by catalase: katE (LPTSP3_g21520).
  Indole-3-acetaldehyde => Indole-3-acetate. Indole-3-acetaldehyde + NAD+ + H2O <=> Indole-3-acetate + NADH + H+ (R02678, EC 1.2.1.3). Catalysed by aldehyde dehydrogenase (NAD+): putA (LPTSP3_g05190).
  2-Oxoadipate => Glutaryl-CoA. 2-Oxoadipate + CoA + NAD+ <=> Glutaryl-CoA + CO2 + NADH + H+ (R01933, EC 1.2.1.-). Catalysed by dihydrolipoyl dehydrogenase: lpd_1 (LPTSP3_g05410), lpd_2 (LPTSP3_g10410); 2-oxoglutarate dehydrogenase E2 component (dihydrolipoamide succinyltransferase): aceF_1 (LPTSP3_g10420).
  Acetoacetyl-CoA => Acetyl-CoA. 2 Acetyl-CoA <=> CoA + Acetoacetyl-CoA (R00238, EC 2.3.1.9). Catalysed by acetyl-CoA C-acetyltransferase: LPTSP3_g29590, paaJ_4 (LPTSP3_g35310).
  5-Hydroxyindoleacetaldehyde => 5-Hydroxyindoleacetate. 5-Hydroxyindoleacetaldehyde + NAD+ + H2O <=> 5-Hydroxyindoleacetate + H+ + NADH (R04903, EC 1.2.1.3). Catalysed by aldehyde dehydrogenase (NAD+): putA.
